ORUFI01G12050 targets
Oryza rufipogon, PlantRegMap

Method: promoter scan with the factor's binding motif, no further support

Genes with the motif in their promoter (297):
ORUFI12G09910, ORUFI01G20890, ORUFI07G04320, ORUFI04G04450, ORUFI06G29330, ORUFI07G12280, ORUFI01G35000, ORUFI11G04510, ORUFI04G01670, ORUFI01G12420, ORUFI05G07000, ORUFI05G09830, ORUFI04G01010, ORUFI04G01560, ORUFI04G07070, ORUFI05G02460, ORUFI01G33570, ORUFI02G12670, ORUFI03G38850, ORUFI01G36810, ORUFI03G40530, ORUFI09G14870, EPlORUG00000000935, ORUFI11G17700, ORUFI07G12250,
ORUFI06G10270, ORUFI01G49100, EPlORUG00000002642, ORUFI10G04140, ORUFI03G02030, ORUFI09G05300, ORUFI09G01210, ORUFI03G40750, ORUFI11G21380, ORUFI04G32580, ORUFI12G21960, ORUFI04G08000, ORUFI01G18700, ORUFI02G33710, ORUFI05G14750, ORUFI05G00860, ORUFI07G02870, ORUFI05G13810, ORUFI01G45100, EPlORUG00000001238, ORUFI07G22700, ORUFI08G15060, ORUFI02G37100, ORUFI03G26010, EPlORUG00000001057,
ORUFI01G17400, ORUFI05G19550, ORUFI01G44250, ORUFI01G03900, ORUFI02G31750, ORUFI04G09920, ORUFI05G17510, ORUFI09G08020, ORUFI07G24760, ORUFI12G06070, ORUFI06G20500, ORUFI05G16390, ORUFI09G06410, ORUFI05G03970, ORUFI04G10710, ORUFI04G08930, ORUFI06G02900, ORUFI07G08260, ORUFI09G13480, ORUFI11G05020, ORUFI08G05610, ORUFI03G34170, ORUFI01G30910, ORUFI11G20440, EPlORUG00000003044,
ORUFI11G18190, EPlORUG00000000936, ORUFI08G10510, ORUFI01G03400, ORUFI06G02320, ORUFI06G11630, EPlORUG00000001803, ORUFI12G00800, ORUFI08G20320, ORUFI12G14430, ORUFI12G12830, ORUFI01G34490, ORUFI11G00920, ORUFI03G32160, ORUFI01G02710, ORUFI01G10200, ORUFI01G39480, EPlORUG00000001508, ORUFI02G25800, ORUFI11G11530, ORUFI03G29310, ORUFI06G07110, ORUFI07G12850, ORUFI05G05580, ORUFI11G16670,
ORUFI08G24150, ORUFI04G32570, ORUFI09G04420, ORUFI07G07320, ORUFI10G18800, ORUFI01G13370, ORUFI02G20450, ORUFI05G24180, ORUFI02G37220, ORUFI09G08700, ORUFI09G05430, ORUFI08G08560, ORUFI05G29160, ORUFI04G11020, ORUFI06G06700, ORUFI03G19590, ORUFI12G06860, ORUFI05G19570, ORUFI02G11860, ORUFI12G01410, ORUFI07G13910, ORUFI05G28230, ORUFI05G14570, ORUFI06G15080, ORUFI01G26540,
ORUFI04G26460, ORUFI01G44020, ORUFI05G23750, ORUFI06G20580, EPlORUG00000002869, ORUFI12G10210, ORUFI03G15680, ORUFI03G01680, ORUFI01G04280, ORUFI07G24770, ORUFI09G09530, ORUFI06G04620, ORUFI07G10580, ORUFI01G42030, ORUFI09G02500, ORUFI11G12140, ORUFI10G00210, ORUFI01G35070, ORUFI11G24500, EPlORUG00000001744, ORUFI12G08530, ORUFI04G16200, ORUFI11G21980, ORUFI03G09970, ORUFI04G00330,
ORUFI03G08620, ORUFI06G13960, ORUFI11G01480, ORUFI04G26800, ORUFI04G24550, ORUFI09G11990, ORUFI12G10250, ORUFI05G00330, ORUFI01G00120, ORUFI10G15690, ORUFI06G25480, ORUFI09G21960, ORUFI12G20790, ORUFI03G23650, ORUFI09G03640, ORUFI11G22400, ORUFI07G05480, ORUFI01G38530, ORUFI07G15020, ORUFI04G10330, ORUFI01G08510, ORUFI01G42860, ORUFI02G01510, ORUFI12G04430, ORUFI08G15990,
ORUFI01G45800, ORUFI01G47040, ORUFI04G16500, EPlORUG00000003051, ORUFI04G15450, ORUFI03G15070, ORUFI01G44750, ORUFI02G21720, ORUFI03G22590, ORUFI12G06110, ORUFI10G16600, ORUFI01G16030, EPlORUG00000002999, ORUFI01G16680, ORUFI12G22610, ORUFI11G17160, ORUFI03G08140, ORUFI05G11670, ORUFI01G36800, EPlORUG00000000638, ORUFI03G00660, ORUFI07G00590, ORUFI06G09240, ORUFI04G04900, ORUFI03G01500,
ORUFI02G17670, ORUFI09G03250, ORUFI09G21800, ORUFI05G17240, ORUFI02G07560, ORUFI04G22010, ORUFI08G13080, ORUFI08G10390, ORUFI03G18240, ORUFI04G16270, ORUFI02G03670, EPlORUG00000001918, EPlORUG00000002903, ORUFI02G13610, ORUFI01G15300, ORUFI02G27050, ORUFI08G14670, ORUFI11G03220, ORUFI01G06220, ORUFI09G16960, ORUFI05G01060, ORUFI11G25800, ORUFI04G25560, ORUFI01G19740, ORUFI06G24190,
ORUFI08G00010, ORUFI08G22740, ORUFI01G09070, ORUFI01G30710, ORUFI08G24070, ORUFI02G14850, ORUFI02G28530, ORUFI07G08730, ORUFI03G12300, ORUFI02G05890, ORUFI04G26140, ORUFI06G27020, ORUFI06G27660, ORUFI06G09610, EPlORUG00000002597, EPlORUG00000002489, ORUFI10G17270, ORUFI07G15260, ORUFI02G22830, ORUFI07G06590, ORUFI02G38290, ORUFI07G11940, ORUFI08G24080, ORUFI02G36190, ORUFI06G07800,
ORUFI08G21920, ORUFI02G39360, ORUFI01G22590, ORUFI07G15030, ORUFI11G14650, ORUFI05G23230, ORUFI10G00220, ORUFI11G00910, ORUFI03G12640, ORUFI02G02610, ORUFI01G16390, ORUFI02G09850, ORUFI04G09180, ORUFI04G27450, ORUFI12G17940, ORUFI12G20370, ORUFI07G08910, ORUFI01G34500, ORUFI11G07630, ORUFI06G02150, EPlORUG00000001101, ORUFI07G08120, ORUFI08G26070, ORUFI02G33260, ORUFI02G22800,
EPlORUG00000002337, ORUFI12G04450, ORUFI09G21950, ORUFI09G18180, ORUFI05G04500, ORUFI11G15560, ORUFI03G41470, ORUFI10G10410, ORUFI11G20590, ORUFI06G20250, ORUFI02G02230, ORUFI07G16210, ORUFI07G20980, ORUFI11G04420, ORUFI02G08830, ORUFI11G05780, ORUFI07G16690, ORUFI06G02610, ORUFI05G26390, ORUFI11G21260, ORUFI05G01490, ORUFI08G08090
